Pantothenate and CoA biosynthesis - Symbiobacterium thermophilum
KEGG pathway sth00770
Organism: Symbiobacterium thermophilum (Prokaryotes > Bacteria > Clostridia > Symbiobacterium)
Projected from a reference pathway through KEGG orthologs, so not all of it need apply to this organism.
Class: Metabolism > Metabolism of cofactors and vitamins

Coenzyme A biosynthesis, pantothenate => CoA (module M00120, complete in this genome):
1. Pantothenate => D-4'-Phosphopantothenate. ATP + Pantothenate <=> ADP + D-4'-Phosphopantothenate (R03018, EC 2.7.1.33). Catalysed by type III pantothenate kinase: STH3183, STH3184.
2. D-4'-Phosphopantothenate => (R)-4'-Phosphopantothenoyl-L-cysteine. CTP + D-4'-Phosphopantothenate + L-Cysteine <=> CMP + Diphosphate + (R)-4'-Phosphopantothenoyl-L-cysteine (R04231, EC 6.3.2.5). Catalysed by phosphopantothenoylcysteine decarboxylase / phosphopantothenate---cysteine ligase: STH1341.
3. (R)-4'-Phosphopantothenoyl-L-cysteine => Pantetheine 4'-phosphate. (R)-4'-Phosphopantothenoyl-L-cysteine <=> Pantetheine 4'-phosphate + CO2 (R03269, EC 4.1.1.36). Catalysed by phosphopantothenoylcysteine decarboxylase / phosphopantothenate---cysteine ligase: STH1341.
4. Pantetheine 4'-phosphate <=> Dephospho-CoA. ATP + Pantetheine 4'-phosphate <=> Diphosphate + Dephospho-CoA (R03035, EC 2.7.7.3). Catalysed by pantetheine-phosphate adenylyltransferase: STH1439.
5. Dephospho-CoA => CoA. ATP + Dephospho-CoA <=> ADP + CoA (R00130, EC 2.7.1.24). Catalysed by dephospho-CoA kinase: STH851.

Further reactions:
L-Valine <=> 3-Methyl-2-oxobutanoic acid. L-Valine + 2-Oxoglutarate <=> 3-Methyl-2-oxobutanoic acid + L-Glutamate (R01214, EC 2.6.1.42). Catalysed by branched-chain amino acid aminotransferase: STH2686.
CoA + Apo-[acyl-carrier protein] => Acyl-carrier protein + Adenosine 3',5'-bisphosphate. CoA + Apo-[acyl-carrier protein] <=> Adenosine 3',5'-bisphosphate + Acyl-carrier protein (R01625, EC 2.7.8.7). Catalysed by holo-[acyl-carrier protein] synthase: STH2938.
Pyruvate => (S)-2-Acetolactate. (S)-2-Acetolactate + CO2 <=> 2 Pyruvate (R00226, EC 2.2.1.6). Catalysed by acetolactate synthase I/II/III large subunit: STH2684; acetolactate synthase I/III small subunit: STH2689.
(S)-2-Acetolactate => (R)-2,3-Dihydroxy-3-methylbutanoate. (R)-2,3-Dihydroxy-3-methylbutanoate + NADP+ <=> (S)-2-Acetolactate + NADPH + H+ (R04439, EC 1.1.1.86). Catalysed by ketol-acid reductoisomerase: STH2688.
(R)-2,3-Dihydroxy-3-methylbutanoate => 3-Methyl-2-oxobutanoic acid. (R)-2,3-Dihydroxy-3-methylbutanoate <=> 3-Methyl-2-oxobutanoic acid + H2O (R04441, EC 4.2.1.9). Catalysed by dihydroxy-acid dehydratase: STH2685.
Pantetheine => Pantetheine 4'-phosphate. ATP + Pantetheine <=> ADP + Pantetheine 4'-phosphate (R02971, EC 2.7.1.33). Catalysed by type III pantothenate kinase: STH3183, STH3184.
N-((R)-Pantothenoyl)-L-cysteine => (R)-4'-Phosphopantothenoyl-L-cysteine. ATP + N-((R)-Pantothenoyl)-L-cysteine <=> ADP + (R)-4'-Phosphopantothenoyl-L-cysteine (R04391, EC 2.7.1.33). Catalysed by type III pantothenate kinase: STH3183, STH3184.

Modules complete in this genome:
Valine/isoleucine biosynthesis, pyruvate => valine / 2-oxobutanoate => isoleucine (M00019)
Coenzyme A biosynthesis, pantothenate => CoA (M00120)
